A KEGG organism pathway
Organism: Bacteroides cellulosilyticus (Prokaryotes > Bacteria > Bacteroidota > Bacteroides)
Projected from a reference pathway through KEGG orthologs, so not all of it need apply to this organism.

Reaction sequence 1
1) Acetyl-CoA <=> Acetyl phosphate. Acetyl-CoA + Orthophosphate <=> CoA + Acetyl phosphate (R00230, EC 2.3.1.8). Catalysed by phosphate acetyltransferase: pta_1 (BcellWH2_02195).
2) Acetyl phosphate <=> Acetate. ATP + Acetate <=> ADP + Acetyl phosphate (R00315, EC 2.7.2.1). Catalysed by acetate kinase: ackA (BcellWH2_02194).

Reaction sequence 2 (genes listed for only part of it)
1) Acetyl-CoA => Pyruvate. 2 Reduced ferredoxin + Acetyl-CoA + CO2 + 2 H+ <=> 2 Oxidized ferredoxin + Pyruvate + CoA (R01196, EC 1.2.7.1, 1.2.7.11). Catalysed by 2-oxoglutarate/2-oxoacid ferredoxin oxidoreductase subunit alpha: korA_1 (BcellWH2_00942), korA_2 (BcellWH2_03201); 2-oxoglutarate/2-oxoacid ferredoxin oxidoreductase subunit beta: korB_1 (BcellWH2_00944), korB_2 (BcellWH2_03200); pyruvate-ferredoxin/flavodoxin oxidoreductase: nifJ (BcellWH2_01327). Alternatively: Pyruvate + CoA + Oxidized flavodoxin <=> Acetyl-CoA + CO2 + Reduced flavodoxin (R10866, EC 1.2.8.1). Catalysed by pyruvate-ferredoxin/flavodoxin oxidoreductase: nifJ.
2) Pyruvate => Phosphoenolpyruvate. ATP + Pyruvate + Orthophosphate <=> AMP + Phosphoenolpyruvate + Diphosphate (R00206, EC 2.7.9.1). Catalysed by pyruvate, orthophosphate dikinase: ppdK (BcellWH2_00474).
3) Phosphoenolpyruvate => Oxaloacetate. Reaction R00345. No gene is listed for this step.
Alternative to steps 2-3: Pyruvate => Oxaloacetate. ATP + Pyruvate + HCO3- <=> ADP + Orthophosphate + Oxaloacetate (R00344, EC 6.4.1.1). Catalysed by pyruvate carboxylase subunit B: BcellWH2_00623, cfiA (BcellWH2_01307).
4) Oxaloacetate => (S)-Malate. (S)-Malate + NAD+ <=> Oxaloacetate + NADH + H+ (R00342, EC 1.1.1.37). Catalysed by malate dehydrogenase: mdh_1 (BcellWH2_01805), mdh_2 (BcellWH2_02060).
5) (S)-Malate <=> Fumarate. (S)-Malate <=> Fumarate + H2O (R01082, EC 4.2.1.2). Catalysed by fumarate hydratase, class I: fumB (BcellWH2_03817).
6) Fumarate <=> Succinate. Quinone + Succinate <=> Hydroquinone + Fumarate (R02164, EC 1.3.5.1). Catalysed by succinate dehydrogenase flavoprotein subunit: frdA (BcellWH2_03006); succinate dehydrogenase iron-sulfur subunit: frdB (BcellWH2_03005); succinate dehydrogenase cytochrome b subunit: BcellWH2_03007.
7) Succinate => Succinyl-CoA. ATP + Succinate + CoA <=> ADP + Orthophosphate + Succinyl-CoA (R00405, EC 6.2.1.5). Catalysed by succinyl-CoA synthetase alpha subunit: sucD (BcellWH2_04951); succinyl-CoA synthetase beta subunit: sucC (BcellWH2_04952).
8) Succinyl-CoA => 2-Oxoglutarate. 2 Reduced ferredoxin + Succinyl-CoA + CO2 + 2 H+ <=> 2 Oxidized ferredoxin + 2-Oxoglutarate + CoA (R01197, EC 1.2.7.11, 1.2.7.3). Catalysed by 2-oxoglutarate/2-oxoacid ferredoxin oxidoreductase subunit alpha: korA_1, korA_2; 2-oxoglutarate/2-oxoacid ferredoxin oxidoreductase subunit beta: korB_1, korB_2; 2-oxoglutarate ferredoxin oxidoreductase subunit delta: BcellWH2_00941; 2-oxoglutarate ferredoxin oxidoreductase subunit gamma: porC (BcellWH2_00945).
9) 2-Oxoglutarate => Isocitrate. Isocitrate + NADP+ <=> 2-Oxoglutarate + CO2 + NADPH + H+ (R00267, EC 1.1.1.42). Catalysed by isocitrate dehydrogenase: icd (BcellWH2_01544).
10) Isocitrate => cis-Aconitate. Isocitrate <=> cis-Aconitate + H2O (R01900, EC 4.2.1.3). Catalysed by aconitate hydratase: citB (BcellWH2_01545).
11) cis-Aconitate => Citrate. Citrate <=> cis-Aconitate + H2O (R01325, EC 4.2.1.3). Catalysed by aconitate hydratase: citB.
12) Citrate => (3S)-Citryl-CoA. Reaction R01322. No gene is listed for this step.
13) (3S)-Citryl-CoA => Oxaloacetate + Acetyl-CoA. Reaction R00354. No gene is listed for this step.

Further reactions
Acetyl-CoA => Malonyl-CoA. ATP + Acetyl-CoA + HCO3- <=> ADP + Orthophosphate + Malonyl-CoA (R00742, EC 6.4.1.2). Catalysed by acetyl-CoA carboxylase, biotin carboxylase subunit: accC (BcellWH2_04946).
(S)-Methylmalonyl-CoA => (R)-Methylmalonyl-CoA. (R)-Methylmalonyl-CoA <=> (S)-Methylmalonyl-CoA (R02765, EC 5.1.99.1). Catalysed by methylmalonyl-CoA/ethylmalonyl-CoA epimerase: BcellWH2_04429.
(R)-Methylmalonyl-CoA <=> Succinyl-CoA (R00833, EC 5.4.99.2). Catalysed by methylmalonyl-CoA mutase: mutB (BcellWH2_01564), mutA (BcellWH2_01565).
Formate + Tetrahydrofolate => 10-Formyltetrahydrofolate. Tetrahydrofolate + Formate + ATP <=> ADP + Orthophosphate + 10-Formyltetrahydrofolate (R00943, EC 6.3.4.3). Catalysed by formate--tetrahydrofolate ligase: fhs (BcellWH2_00063).
10-Formyltetrahydrofolate => 5,10-Methenyltetrahydrofolate. 5,10-Methenyltetrahydrofolate + H2O <=> 10-Formyltetrahydrofolate + H+ (R01655, EC 3.5.4.9). Catalysed by methylenetetrahydrofolate dehydrogenase (NADP+) / methenyltetrahydrofolate cyclohydrolase: folD (BcellWH2_04787); methenyltetrahydrofolate cyclohydrolase: fchA (BcellWH2_03453).
5,10-Methenyltetrahydrofolate => 5,10-Methylenetetrahydrofolate. 5,10-Methylenetetrahydrofolate + NADP+ <=> 5,10-Methenyltetrahydrofolate + NADPH (R01220, EC 1.5.1.5). Catalysed by methylenetetrahydrofolate dehydrogenase (NADP+) / methenyltetrahydrofolate cyclohydrolase: folD.
5,10-Methylenetetrahydrofolate => 5-Methyltetrahydrofolate. 5-Methyltetrahydrofolate + NAD+ <=> 5,10-Methylenetetrahydrofolate + NADH + H+ (R07168, EC 1.5.1.54). Catalysed by methylenetetrahydrofolate reductase (NADH): metF (BcellWH2_03577).
Acetate => Acetyl-CoA. ATP + Acetate + CoA <=> AMP + Diphosphate + Acetyl-CoA (R00235, EC 6.2.1.1). Catalysed by acetyl-CoA synthetase: acsA (BcellWH2_02110).

This pathway is Carbon fixation pathways in prokaryotes - Bacteroides cellulosilyticus.
KEGG pathway bcel00720
Class: Metabolism > Energy metabolism

Carbon fixation is an important pathway for autotrophs living in various environments. Plants and cyanobacteria fix CO2 as organic compounds using solar energy mainly by the reductive pentose phosphate cycle (also called Calvin cycle, Calvin-Benson cycle, or Calvin-Benson-Bassham cycle). There are, at least, five additional carbon fixation pathways known to exist in autotrophic bacteria and archaea, which differ in reducing compounds, energy source, and oxygen sensitivity of enzymes. (i) The reductive citric acid cycle (Arnon-Buchanan cycle) is found in microaerophiles and anaerobes, such as green sulfur bacteria. In one complete turn of this cycle, four molecules of CO2 are fixed by the enzymes that are sensitive to oxygen, resulting in the production of one molecule of oxaloacetate, which is itself an intermediate of the cycle. (ii) The reductive acetyl-CoA pathway (Wood-Ljungdahl pathway) is found in strictly anaerobic bacteria and archaea (Proteobacteria, Planctomycetes, Spirochaetes, and Euryarchaeota), some of which are methane-forming. A bifunctional enzyme, carbon monoxide dehydrogenase/acetyl-CoA synthase, catalyzes the reactions from CO2 to CO and from CO2 to a methyl group, and then to generate acetyl-CoA. (iii) The 3-hydroxypropionate bicycle is found in some green non-sulphur bacteria of the family Chloroflexaceae. In one complete turn of this bicycle, three molecules of bicarbonate are converted into one molecule of pyruvate. In addition, this bicycle provides the secondary benefit of useful intermediates for biosynthesis: acetyl-CoA, glyoxylate, and succinyl-CoA. (iv) The hydroxypropionate-hydroxybutyrate cycle is found in aerobic Crenarchaeota, Acidianus, Metallosphaera, and Sulfolobales. Some of the intermediates and the carboxylation reactions are the same as in the 3-hydroxypropionate bicycle. One complete turn of this cycle generates two molecules of acetyl-CoA, one of which is reutilized in the the cycle and the other is removed for cell material biosynthesis. (v) The dicarboxylate-hydroxybutyrate cycle was named after its intermediates: succinate (a kind of dicarboxylate) and hydroxybutyrate. This cycle has been found only in Ignicoccus hospitals, a strictly anaerobic hyperthermophilic archaea. Recent genome study suggests that this cycle may exist in Desulfurococcales (to which Ignicoccus belongs) and Thermoproteales (a taxon close to the origin of archaea). The first half of the cycle, from acetyl-CoA to succinate-CoA, corresponds to the reductive citric acid cycle and the latter half of the cycle, from succinate-CoA to two molecules of acetyl-CoA, corresponds to the hydroxypropionate-hydroxybutyrate cycle.

Modules complete in this genome
Phosphate acetyltransferase-acetate kinase pathway, acetyl-CoA => acetate (M00579)
